Organism: Synechococcus sp. PCC 11901
Source: CyanoCyc_PCC11901 (gene list; steps from MetaCyc) (computationally predicted pathway/genome database)

Reactions in order:
1. octanoate + ATP + H+ => (octanoyl)adenylate + diphosphate
2. a [lipoyl-carrier protein]-L-lysine + (octanoyl)adenylate => a [lipoyl-carrier protein] N6-octanoyl-L-lysine + AMP + 2 H+
3. 2 S-adenosyl-L-methionine + a [lipoyl-carrier protein] N6-octanoyl-L-lysine + an [Fe-S] cluster scaffold protein carrying a [4Fe-4S]+2 cluster + 6 H+ + 2 reduced ferredoxin [iron-sulfur] cluster => a [lipoyl-carrier protein]-N6-[(R)-dihydrolipoyl]-L-lysine + 2 5'-deoxyadenosine + 2 L-methionine + an [Fe-S] cluster scaffold protein + 2 S2- + 4 Fe2+ + 2 oxidized ferredoxin [iron-sulfur] cluster (EC 2.8.1.8)

Genes (3): FEK30_RS05375, FEK30_RS12180, FEK30_RS08045

The pathway described above is: lipoate biosynthesis and incorporation II

Identifier: PWY0-1275
Pathway class: Lipoate Biosynthesis and Salvage
Expected taxonomic range: Fungi; Bacteria
Key reactions: octanoate-non-lipoylated apo domain ligase
